Organism: Galemys pyrenaicus. Proteins placed by automatic annotation (unreviewed entries).

Sub-pathway: protein N(6)-(lipoyl)lysine from octanoyl-[acyl-carrier-protein]
Step 1 of 2: lipoyl(octanoyl) transferase (EC 2.3.1.181). Genes: J0S82_010081 (A0A8J6AK49)
  octanoyl-[ACP] + L-lysyl-[protein] = N(6)-octanoyl-L-lysyl-[protein] + holo-[ACP] + H(+) [RHEA:17665]
Step 2 of 2: lipoyl synthase (EC 2.8.1.8). Genes: LIAS (J0S82_008244, A0A8J6ADS4)
  [[Fe-S] cluster scaffold protein carrying a second [4Fe-4S](2+) cluster] + N(6)-octanoyl-L-lysyl-[protein] + 2 oxidized [2Fe-2S]-[ferredoxin] + 2 S-adenosyl-L-methionine + 4 H(+) = [[Fe-S] cluster scaffold protein] + N(6)-[(R)-dihydrolipoyl]-L-lysyl-[protein] + 4 Fe(3+) + 2 hydrogen sulfide + 2 5'-deoxyadenosine + 2 L-methionine + 2 reduced [2Fe-2S]-[ferredoxin] [RHEA:16585]

Pathway: protein lipoylation via endogenous pathway (protein modification) in Galemys pyrenaicus.
